Pathway: Mitophagy - yeast - Neofusicoccum parvum
KEGG pathway npa04139
Organism: Neofusicoccum parvum (Eukaryotes > Fungi > Ascomycetes > Dothideomycetes)
Projected from a reference pathway through KEGG orthologs, so not all of it need apply to this organism.
Class: Cellular Processes > Transport and catabolism

Interactions and regulation (reference wiring, genes placed by orthology):
* Key: -> activation, -| inhibition, => induced expression, =| repressed expression, --- binding, -+- dissociation, ..> indirect effect, -/- lost interaction, ... state change.
* Sirolimus (JAN/USAN/INN) is linked to UCRNP2_4307 [MTOR] (relation type not given)
* UCRNP2_4307 [MTOR] -> the complex of UCRNP2_8113 [SNRPD3] + UCRNP2_4520 [SIN3A]
* UCRNP2_3106 [WSC]/UCRNP2_6971 [WSC] -> UCRNP2_6136 [PRKCA] (indirect effect)
* UCRNP2_2773 [PBS2] -> UCRNP2_7845 [P38] (phosphorylation)
* UCRNP2_7845 [P38] -> UCRNP2_5304 [CSNK2A]/UCRNP2_6024 [CSNK2B]/UCRNP2_7770 [CSNK2B] (indirect effect)
* UCRNP2_3385 [FIS1] -> UCRNP2_4195 [DNM1L]
* UCRNP2_4195 [DNM1L] -> UCRNP2_4309 [ATG11]
* the complex of UCRNP2_3784 [MDM34] + UCRNP2_644 [MDM10] + UCRNP2_5199 [MDM12] -> UCRNP2_4195 [DNM1L]

Genes:
* UCRNP2_4307: putative phosphatidylinositol 3-kinase tor2 protein [K07203; EC 2.7.11.1]
* UCRNP2_8113: putative small nuclear ribonucleoprotein sm d3 protein [K11088]
* UCRNP2_4520: putative transcriptional repressor sin3p protein [K11644]
* UCRNP2_3088: putative intermembrane space aaa protease iap-1 protein [K08955; EC 3.4.24.-]
* UCRNP2_3106: putative wsc domain protein [K11244]
* UCRNP2_6971: putative er membrane protein [K11244]
* UCRNP2_6136: putative protein kinase c protein [K02677; EC 2.7.11.13]
* UCRNP2_300: putative map kinase kinase protein [K08294; EC 2.7.12.2]
* UCRNP2_2773: putative map kinase kinase protein [K11227; EC 2.7.12.2]
* UCRNP2_7845: putative map kinase protein [K04441; EC 2.7.11.24]
* UCRNP2_5304: putative casein kinase ii subunit alpha protein [K03097; EC 2.7.11.1]
* UCRNP2_6024: putative casein kinase ii beta subunit protein [K03115]
* UCRNP2_7770: putative casein kinase ii beta subunit ckb1 protein [K03115]
* UCRNP2_3385: putative mitochondria fission 1 protein [K17969]
* UCRNP2_4195: putative dynamin-like gtpase protein [K17065; EC 3.6.5.5]
* UCRNP2_4309: putative autophagy-related protein 11 protein [K08330]
* UCRNP2_3784: putative mitochondrial distribution and morphology protein 34 protein [K17775]
* UCRNP2_644: putative mitochondrial inheritance component mdm10 protein [K17774]
* UCRNP2_5199: putative mitochondrial inheritance component mdm12 protein [K17765]
* UCRNP2_10439: putative autophagy-related protein 8 protein [K08341]
* UCRNP2_5678: putative serine threonine protein kinase protein [K08269; EC 2.7.11.1]
* UCRNP2_6973: hypothetical protein [K19717]
* UCRNP2_6017: putative protein phosphatase 2c protein [K19708; EC 3.1.3.16, 3.1.3.43]
* UCRNP2_5135: putative multicopy suppressor of stt4 mutation protein [K00889; EC 2.7.1.68]
* UCRNP2_3055: putative complex 1 lyr protein [K18191]
* UCRNP2_55: putative dna polymerase gamma protein [K02332; EC 2.7.7.7]
* UCRNP2_4232: putative mrs7 family protein [K17800]
* UCRNP2_9269: putative ubiquitin c-terminal hydrolase protein [K11841; EC 3.4.19.12]
